Organism: Actinoplanes friuliensis DSM 7358, genome GCF_000494755.1 (Actinomycetota); 19 of 24 orthologous groups of one pathway present.

- CysG, Uroporphyrinogen-III C-methyltransferase (COG0007; EC 2.1.1.107): AFR_RS07455 (WP_023359294.1, 397 aa), AFR_RS40365 (WP_023562620.1, 528 aa)
- CobF, Precorrin-2 methylase (COG2243; EC 2.1.1.130): AFR_RS34115 (WP_023561388.1, 252 aa), AFR_RS34140 (WP_023561393.1, 503 aa)
- CobJ, Precorrin-3B methylase (COG1010; EC 2.1.1.131): AFR_RS34140 (WP_023561393.1, 503 aa)
- CobM, Precorrin-4 methylase (COG2875; EC 2.1.1.133;EC 2.1.1.271): AFR_RS34150 (WP_238547173.1, 262 aa)
- CobK, Precorrin-6x reductase (COG2099; EC 1.3.1.54): AFR_RS34145 (WP_023561394.1, 247 aa)
- CobL, Precorrin-6B methylase 1 (COG2241; EC 2.1.1.132): AFR_RS34155 (WP_023561396.1, 404 aa)
- CobL, Precorrin-6B methylase 2 (COG2242; EC 2.1.1.132): AFR_RS34155 (WP_023561396.1, 404 aa)
- CobH, Precorrin-8X methylmutase CbiC/CobH (COG2082; EC 5.4.99.61): AFR_RS34135 (WP_023561392.1, 205 aa)
- CobB, Cobyrinic acid a,c-diamide synthase (COG1797; EC 6.3.5.9;EC6.3.5.11): AFR_RS07430 (WP_023359288.1, 533 aa), AFR_RS27045 (WP_023364546.1, 452 aa)
- CobN, Cobalamin biosynthesis protein CobN, Mg-chelatase (COG1429; EC 6.6.1.2): AFR_RS34125 (WP_023561390.1, 1182 aa)
- BtuR, ATP:corrinoid adenosyltransferase (COG2109; EC 2.5.1.17): AFR_RS27050 (WP_023364547.1, 199 aa)
- PduO, Cob(II)alamin adenosyltransferase (COG2096; EC 2.5.1.17): AFR_RS37505 (WP_023562052.1, 191 aa)
- CobQ, Cobyric acid synthase (COG1492; EC 6.3.5.10): AFR_RS07380 (WP_023359278.1, 510 aa)
- CbiB, Cobalamin biosynthesis protein CobD/CbiB (COG1270; EC 6.3.1.10): AFR_RS07375 (WP_041840677.1, 315 aa)
- CobU, Adenosyl cobinamide kinase/adenosyl cobinamide phosphate guanylyltransferase (COG2087; EC 2.7.7.62;EC 2.7.1.156): AFR_RS09400 (WP_041840726.1, 628 aa)
- CobS, Cobalamin synthase CobS (adenosylcobinamide-GDP ribazoletransferase) (COG0368; EC 2.7.8.26): AFR_RS09395 (WP_023359736.1, 240 aa)
- SirB, Sirohydrochlorin ferrochelatase (COG2138; EC 4.99.1.3): AFR_RS18815 (WP_023362385.1, 220 aa), AFR_RS38260 (WP_023562202.1, 258 aa)
- CbiG, Cobalt-precorrin 5A hydrolase (COG2073; EC 3.7.1.12): AFR_RS27025 (WP_041842763.1, 127 aa)
- CobT, NaMN:DMB phosphoribosyltransferase (COG2038; EC 2.4.2.21): AFR_RS07450 (WP_023359293.1, 350 aa), AFR_RS09400 (WP_041840726.1, 628 aa)
Not found in this genome: CobT2 (COG4547), CobY (COG2266), CbiK (COG4822), CbiD (COG1903), CbiZ (COG1865)

Pathway or system: Cobalamine/B12 biosynthesis.
